Isoprenoid biosynthesis in Barnesiella viscericola DSM 18177 C46

Genome GCF_000512915.1 (Bacteroidota); 10 of 18 orthologous groups present.

- GlpA, Glycerol-3-phosphate dehydrogenase (COG0578; EC 1.1.5.3): BARVI_RS09040 (WP_025278928.1, 539 aa)
  a quinone + sn-glycerol 3-phosphate = dihydroxyacetone phosphate + a quinol
- GpsA, Glycerol-3-phosphate dehydrogenase (COG0240; EC 1.1.1.94): BARVI_RS05390 (WP_025278256.1, 331 aa)
  (1) sn-glycerol 3-phosphate + NAD(+) = dihydroxyacetone phosphate + NADH + H(+). (2) sn-glycerol 3-phosphate + NADP(+) = dihydroxyacetone phosphate + NADPH + H(+)
- Idi, Isopentenyldiphosphate isomerase (COG1443; EC 5.3.3.2): BARVI_RS01510 (WP_025277527.1, 174 aa)
  isopentenyl diphosphate = dimethylallyl diphosphate
- Dxr, 1-deoxy-D-xylulose 5-phosphate reductoisomerase (COG0743; EC 1.1.1.267): BARVI_RS00495 (WP_025277332.1, 383 aa)
  2-C-methyl-D-erythritol 4-phosphate + NADP(+) = 1-deoxy-D-xylulose 5-phosphate + NADPH + H(+)
- IspA, Geranylgeranyl pyrophosphate synthase (COG0142; EC 2.5.1.10): BARVI_RS05625 (WP_025278300.1, 324 aa), BARVI_RS07095 (WP_025278563.1, 324 aa)
  isopentenyl diphosphate + (2E)-geranyl diphosphate = (2E,6E)-farnesyl diphosphate + diphosphate
- IspD, 2-C-methyl-D-erythritol 4-phosphate cytidylyltransferase (COG1211; EC 2.7.7.60): BARVI_RS09450 (WP_025279008.1, 222 aa)
  2-C-methyl-D-erythritol 4-phosphate + CTP + H(+) = 4-CDP-2-C-methyl-D-erythritol + diphosphate
- IspE, 4-diphosphocytidyl-2-C-methyl-D-erythritol 2-phosphate synthase (COG1947; EC 2.7.1.148): BARVI_RS02740 (WP_025277757.1, 272 aa)
  4-CDP-2-C-methyl-D-erythritol + ATP = 4-CDP-2-C-methyl-D-erythritol 2-phosphate + ADP + H(+)
- IspF, 2-C-methyl-D-erythritol 2,4-cyclodiphosphate synthase (COG0245; EC 4.6.1.12): BARVI_RS09940 (WP_025279103.1, 159 aa)
  4-CDP-2-C-methyl-D-erythritol 2-phosphate = 2-C-methyl-D-erythritol 2,4-cyclic diphosphate + CMP
- IspG, 4-hydroxy-3-methylbut-2-enyl diphosphate synthase IspG/GcpE (COG0821; EC 1.17.7.1;EC 1.17.7.3): BARVI_RS07015 (WP_025278548.1, 603 aa)
  (2E)-4-hydroxy-3-methylbut-2-enyl diphosphate + 2 oxidized [2Fe-2S]-[ferredoxin] + H2O = 2-C-methyl-D-erythritol 2,4-cyclic diphosphate + 2 reduced [2Fe-2S]-[ferredoxin] + H(+); (2E)-4-hydroxy-3-methylbut-2-enyl diphosphate + oxidized [flavodoxin] + H2O + 2 H(+) = 2-C-methyl-D-erythritol 2,4-cyclic diphosphate + reduced [flavodoxin]
- IspH, 4-Hydroxy-3-methylbut-2-enyl diphosphate reductase IspH (COG0761; EC 1.17.7.4): BARVI_RS05645 (WP_025278304.1, 297 aa)
  (1) isopentenyl diphosphate + 2 oxidized [2Fe-2S]-[ferredoxin] + H2O = (2E)-4-hydroxy-3-methylbut-2-enyl diphosphate + 2 reduced [2Fe-2S]-[ferredoxin] + 2 H(+). (2) dimethylallyl diphosphate + 2 oxidized [2Fe-2S]-[ferredoxin] + H2O = (2E)-4-hydroxy-3-methylbut-2-enyl diphosphate + 2 reduced [2Fe-2S]-[ferredoxin] + 2 H(+)
Not found in this genome: DAK1 (COG2376), GldA (COG0371), PksG (COG3425), HMG1 (COG1257), ERG12 (COG1577), ERG8 (COG3890), MVD1 (COG3407), LldD (COG1304)
